# Photosynthesis > photophosphorylation > chlororespiration > NADH dehydrogenase-like (NDH) complex > lumen subcomplex L > component PnsL2/PQL1

Organism: Lolium perenne
Source: MapMan bin assignment (PLAZA 5.0)

Genes assigned to this bin (1):
- V3.Lp_chr4_0G20296

Identifier: 1.1.8.1.4.2
Parent bin: Photosynthesis > photophosphorylation > chlororespiration > NADH dehydrogenase-like (NDH) complex > lumen subcomplex L
